Tricarboxylic acid cycle in Noviherbaspirillum galbum

Class: Carbohydrate metabolism. Proteins placed by automatic annotation (unreviewed entries).

Sub-pathway: isocitrate from oxaloacetate
Step 1 of 2: citrate synthase (unknown stereospecificity) (EC 2.3.3.16); citrate (Si)-synthase (EC 2.3.3.1). Genes: gltA (G3574_15545, A0A6B3SVU7)
  oxaloacetate + acetyl-CoA + H2O = citrate + CoA + H(+) [RHEA:16845]
Step 1 of 2: citrate synthase (unknown stereospecificity) (EC 2.3.3.16); citrate (Si)-synthase (EC 2.3.3.1); 2-methylcitrate synthase (EC 2.3.3.5). Genes: prpC (G3574_13265, A0A6B3SUL5)
  oxaloacetate + acetyl-CoA + H2O = citrate + CoA + H(+) [RHEA:16845]
  propanoyl-CoA + oxaloacetate + H2O = (2S,3S)-2-methylcitrate + CoA + H(+) [RHEA:23780]
Step 2 of 2: aconitate hydratase (EC 4.2.1.3). Genes: acnA (G3574_27155, A0A6B3SYD9)
  citrate = D-threo-isocitrate [RHEA:10336]
Step 2 of 2: aconitate hydratase (EC 4.2.1.3); 2-methylisocitrate dehydratase (EC 4.2.1.99). Genes: G3574_18685 (A0A6B3SUR4), acnA (G3574_15495, A0A6B3SVT5)
  citrate = D-threo-isocitrate [RHEA:10336]
  (2S,3R)-3-hydroxybutane-1,2,3-tricarboxylate = 2-methyl-cis-aconitate + H2O [RHEA:17941]

Sub-pathway: succinate from succinyl-CoA (ligase route)
Step 1 of 1: succinate--CoA ligase (ADP-forming) (EC 6.2.1.5); succinate--CoA ligase (GDP-forming) (EC 6.2.1.4). Genes: sucD (G3574_06330, A0A6B3SJD8), sucC (G3574_06335, A0A6B3SSU6)
  succinate + ATP + CoA = succinyl-CoA + ADP + phosphate [RHEA:17661]
  GTP + succinate + CoA = succinyl-CoA + GDP + phosphate [RHEA:22120]

Sub-pathway: fumarate from succinate (eukaryal route)
Step 1 of 1: succinate dehydrogenase (EC 1.3.5.1). Genes: G3574_15530 (A0A6B3SXK3)
  a quinone + succinate = fumarate + a quinol [RHEA:40523]

Sub-pathway: (S)-malate from fumarate
Step 1 of 1: fumarate hydratase (EC 4.2.1.2). Genes: fumC (G3574_05310, A0A6B3SI11)
  (S)-malate = fumarate + H2O [RHEA:12460]

Not placed at a step:
Other members. Genes: sdhD (G3574_15525, A0A6B3SPS7)
